D-alanine biosynthesis in Holzapfeliella floricola DSM 23037 = JCM 16512

Class: Amino-acid biosynthesis. Proteins placed by automatic annotation (unreviewed entries).

Sub-pathway: D-alanine from L-alanine
Step 1 of 1: alanine racemase (EC 5.1.1.1). Genes: FC86_GL000412 (A0A0R2DUZ7)
  L-alanine = D-alanine [RHEA:20249]
